One subsystem of EMBL GEMs Pseudovibrio ascidiaceicola DSM 16392, a genome-scale metabolic model of Pseudovibrio ascidiaceicola DSM 16392: 4 reactions and 1 gene.
The model file names no subsystems; reactions are grouped by the subsystem or pathway that their identifiers have in BiGG, VMH, KEGG or MetaCyc, so a group may be only a fragment of its pathway.

1. Malonyl-CoA Decarboxylase cytoplasmic, EC 4.1.1.9
   H+ + Malonyl-CoA => Acetyl-CoA + CO2  (cytosol)
   Genes: WP_093524150.1

2. PLIPA1E160, EC 3.1.1.32
   H2O + Phosphatidylethanolamine (dihexadecanoyl, n-C16:0) => 2-Acyl-sn-glycero-3-phosphoethanolamine (n-C16:0) + H+ + Hexadecanoate (n-C16:0)  (cytosol)

3. PLIPA1E180, EC 3.1.1.32
   H2O + Phosphatidylethanolamine (dioctadecanoyl, n-C18:0) => 2-Acyl-sn-glycero-3-phosphoethanolamine (n-C18:0) + H+ + Octadecanoate (n-C18:0)  (cytosol)

4. FAS200
   3 H+ + Malonyl-CoA + 2 NADPH + Octadecanoate (n-C18:0) => CO2 + CoA + H2O + 2 NADP+ + Arachidic acid  (cytosol)

Subsystem: Fatty Acid Metabolism